Pathway: Pyruvate metabolism - Delphinapterus leucas (beluga whale)
KEGG pathway dle00620
Organism: Delphinapterus leucas (beluga whale) (Eukaryotes > Animals > Mammals > Artiodactyla)
The steps and any description are KEGG's general ones. This genome's genes are matched to them by orthology.
Class: Metabolism > Carbohydrate metabolism

[Pyruvate oxidation, pyruvate => acetyl-CoA (module M00307, complete in this genome)]
Step 1: Pyruvate + Thiamin diphosphate => 2-(alpha-Hydroxyethyl)thiamine diphosphate. Pyruvate + Thiamin diphosphate <=> 2-(alpha-Hydroxyethyl)thiamine diphosphate + CO2 (R00014, EC 1.2.4.1). Catalysed by pyruvate dehydrogenase E1 component subunit alpha: PDHA1 (111170374), PDHA2 (111178977); pyruvate dehydrogenase E1 component subunit beta: PDHB (111174242).
Step 2: 2-(alpha-Hydroxyethyl)thiamine diphosphate + Enzyme N6-(lipoyl)lysine <=> [Dihydrolipoyllysine-residue acetyltransferase] S-acetyldihydrolipoyllysine + Thiamin diphosphate (R03270, EC 1.2.4.1). Catalysed by pyruvate dehydrogenase E1 component subunit alpha: PDHA1, PDHA2; pyruvate dehydrogenase E1 component subunit beta: PDHB.
Step 3: [Dihydrolipoyllysine-residue acetyltransferase] S-acetyldihydrolipoyllysine <=> Acetyl-CoA + Enzyme N6-(dihydrolipoyl)lysine. Acetyl-CoA + Enzyme N6-(dihydrolipoyl)lysine <=> CoA + [Dihydrolipoyllysine-residue acetyltransferase] S-acetyldihydrolipoyllysine (R02569, EC 2.3.1.12). Catalysed by pyruvate dehydrogenase E2 component (dihydrolipoyllysine-residue acetyltransferase): DLAT (111166856).
  Alternative to steps 1-3: Pyruvate => Acetyl-CoA. Pyruvate + CoA + NAD+ <=> Acetyl-CoA + CO2 + NADH + H+ (R00209, EC 1.2.1.104). Catalysed by pyruvate dehydrogenase E1 component subunit alpha: PDHA1, PDHA2; pyruvate dehydrogenase E1 component subunit beta: PDHB; dihydrolipoyl dehydrogenase: DLD (111184473); pyruvate dehydrogenase E2 component (dihydrolipoyllysine-residue acetyltransferase): DLAT.
Step 4: Enzyme N6-(dihydrolipoyl)lysine <=> Enzyme N6-(lipoyl)lysine. Enzyme N6-(dihydrolipoyl)lysine + NAD+ <=> Enzyme N6-(lipoyl)lysine + NADH + H+ (R07618, EC 1.8.1.4). Catalysed by dihydrolipoyl dehydrogenase: DLD.

[Further reactions]
  (S)-Malate <=> Pyruvate + CO2. (S)-Malate + NADP+ <=> Pyruvate + CO2 + NADPH + H+ (R00216, EC 1.1.1.40). Catalysed by malate dehydrogenase (oxaloacetate-decarboxylating)(NADP+): ME1 (111183196), ME3 (111184949).
  Oxaloacetate <=> (S)-Malate. (S)-Malate + NAD+ <=> Oxaloacetate + NADH + H+ (R00342, EC 1.1.1.37). Catalysed by malate dehydrogenase: MDH1 (111186590); malate dehydrogenase: MDH2 (111182024).
  Phosphoenolpyruvate => Pyruvate. ATP + Pyruvate <=> ADP + Phosphoenolpyruvate (R00200, EC 2.7.1.40). Catalysed by pyruvate kinase: PKM (111177785); pyruvate kinase isozymes R/L: PKLR (111166979).
  Acetyl phosphate => Acetate. Acetyl phosphate + H2O <=> Acetate + Orthophosphate (R00317, EC 3.6.1.7). Catalysed by acylphosphatase: ACYP1 (111176243), ACYP2 (111186494).
  Acetyl-CoA => Acetate. Acetyl-CoA + H2O <=> CoA + Acetate (R00227, EC 3.1.2.1). Catalysed by acetyl-CoA hydrolase: ACOT12 (111184738).
  Acetate <=> Acetyl adenylate. ATP + Acetate <=> Diphosphate + Acetyl adenylate (R00316, EC 6.2.1.1). Catalysed by acetyl-CoA synthetase: ACSS2 (111184245), ACSS1 (111185034).
  Acetyl adenylate <=> Acetyl-CoA. Acetyl adenylate + CoA <=> AMP + Acetyl-CoA (R00236, EC 6.2.1.1). Catalysed by acetyl-CoA synthetase: ACSS2, ACSS1.
  Acetyl-CoA => Acetoacetyl-CoA. 2 Acetyl-CoA <=> CoA + Acetoacetyl-CoA (R00238, EC 2.3.1.9). Catalysed by acetyl-CoA C-acetyltransferase: ACAT2 (111167584), ACAT1 (111168074).
  (S)-Malate <=> Pyruvate. (S)-Malate + NAD+ <=> Pyruvate + CO2 + NADH + H+ (R00214, EC 1.1.1.38). Catalysed by malate dehydrogenase (oxaloacetate-decarboxylating): ME2 (111180255).
  Pyruvate => Oxaloacetate. ATP + Pyruvate + HCO3- <=> ADP + Orthophosphate + Oxaloacetate (R00344, EC 6.4.1.1). Catalysed by pyruvate carboxylase: PC (111183694).
  Acetyl-CoA => Malonyl-CoA. ATP + Acetyl-CoA + HCO3- <=> ADP + Orthophosphate + Malonyl-CoA (R00742, EC 6.4.1.2). Catalysed by acetyl-CoA carboxylase / biotin carboxylase 2: ACACB (111162815); acetyl-CoA carboxylase / biotin carboxylase 1: ACACA (111163742).
  (R)-Lactate => Pyruvate. (R)-Lactate + 2 Ferricytochrome c <=> Pyruvate + 2 Ferrocytochrome c + 2 H+ (R00197, EC 1.1.2.4). Catalysed by D-lactate dehydrogenase (cytochrome): LDHD (111179511).
  Phosphoenolpyruvate => Pyruvate. Nucleoside triphosphate + Pyruvate <=> NDP + Phosphoenolpyruvate (R02320, EC 2.7.1.40). Catalysed by pyruvate kinase: PKM; pyruvate kinase isozymes R/L: PKLR.
  Oxaloacetate <=> Phosphoenolpyruvate. GTP + Oxaloacetate <=> GDP + Phosphoenolpyruvate + CO2 (R00431, EC 4.1.1.32). Catalysed by phosphoenolpyruvate carboxykinase (GTP): PCK2 (111164167), PCK1 (111186712).
  Oxaloacetate <=> Phosphoenolpyruvate. ITP + Oxaloacetate <=> IDP + Phosphoenolpyruvate + CO2 (R00726, EC 4.1.1.32). Catalysed by phosphoenolpyruvate carboxykinase (GTP): PCK2, PCK1.
  (S)-Malate <=> Fumarate. (S)-Malate <=> Fumarate + H2O (R01082, EC 4.2.1.2). Catalysed by fumarate hydratase, class II: FH (111177564).
  (S)-Lactate <=> Pyruvate. (S)-Lactate + NAD+ <=> Pyruvate + NADH + H+ (R00703, EC 1.1.1.27). Catalysed by L-lactate dehydrogenase: 111167379, LDHB (111176835), 111179857, 111179859.
  Ethanol <=> Acetaldehyde. Ethanol + NADP+ <=> Acetaldehyde + NADPH + H+ (R00746, EC 1.1.1.2). Catalysed by alcohol dehydrogenase (NADP+): AKR1A1 (111175752).
  Acetaldehyde <=> Acetate. Acetaldehyde + NAD+ + H2O <=> Acetate + NADH + H+ (R00710, EC 1.2.1.3). Catalysed by aldehyde dehydrogenase (NAD+): 111162642, ALDH2 (111162752), ALDH3A2 (111167692), ALDH1B1 (111188073); aldehyde dehydrogenase family 9 member A1: ALDH9A1 (111169235); aldehyde dehydrogenase family 7 member A1: ALDH7A1 (111182376).
  Ethanol <=> Acetaldehyde. Ethanol + NAD+ <=> Acetaldehyde + NADH + H+ (R00754, EC 1.1.1.1). Catalysed by S-(hydroxymethyl)glutathione dehydrogenase / alcohol dehydrogenase: ADH5 (111179095), 111180532; alcohol dehydrogenase 1/7: ADH1C (111179094), ADH7 (111179097).
  (R)-S-Lactoylglutathione => (R)-Lactate. (R)-S-Lactoylglutathione + H2O <=> Glutathione + (R)-Lactate (R01736, EC 3.1.2.6). Catalysed by hydroxyacylglutathione hydrolase: HAGH (111185152).
  (R)-Lactaldehyde <=> Methylglyoxal. (R)-Lactaldehyde + NAD+ <=> Methylglyoxal + NADH + H+ (R02527, EC 1.1.1.79). Catalysed by glyoxylate/hydroxypyruvate reductase: GRHPR (111187951).
  (R)-S-Lactoylglutathione <=> Methylglyoxal. (R)-S-Lactoylglutathione <=> Glutathione + Methylglyoxal (R02530, EC 4.4.1.5). Catalysed by lactoylglutathione lyase: GLO1 (111178767).

[Modules complete in this genome]
  Pyruvate oxidation, pyruvate => acetyl-CoA (M00307)
